Pathway: Bladder cancer - Chlorocebus sabaeus (green monkey)
KEGG pathway csab05219
Organism: Chlorocebus sabaeus (green monkey) (Eukaryotes > Animals > Mammals > Primates)
Genes are placed on KEGG's reference pathway by orthology. The organism may not use every step.
Class: Human Diseases > Cancer: specific types

The urothelium covers the luminal surface of almost the entire urinary tract, extending from the renal pelvis, through the ureter and bladder, to the proximal urethra. The majority of urothelial carcinoma are bladder carcinomas, and urothelial carcinomas of the renal pelvis and ureter account for only approximately 7% of the total. Urothelial tumours arise and evolve through divergent phenotypic pathways. Some tumours progress from urothelial hyperplasia to low-grade non-invasive superficial papillary tumours. More aggressive variants arise either from flat, high-grade carcinoma in situ (CIS) and progress to invasive tumours, or they arise de novo as invasive tumours. Low-grade papillary tumors frequently show a constitutive activation of the receptor tyrosine kinase-Ras pathway, exhibiting activating mutations in the HRAS and fibroblast growth factor receptor 3 (FGFR3) genes. In contrast, CIS and invasive tumors frequently show alterations in the TP53 and RB genes and pathways. Invasion and metastases are promoted by several factors that alter the tumour microenvironment, including the aberrant expression of E-cadherins (E-cad), matrix metalloproteinases (MMPs), angiogenic factors such as vascular endothelial growth factor (VEGF).

Interactions and regulation (reference wiring, genes placed by orthology):
Key: -> activation, -| inhibition, => induced expression, =| repressed expression, --- binding, -+- dissociation, ..> indirect effect, -/- lost interaction, ... state change.
HRAS -> BRAF/RAF1/ARAF
BRAF/RAF1/ARAF -> MAP2K1/MAP2K2 (phosphorylation)
MAP2K1/MAP2K2 -> MAPK1/MAPK3 (phosphorylation)
MAPK1/MAPK3 -> RPS6KA5 (phosphorylation)
FGFR3 ..> HRAS/KRAS/NRAS
HRAS/KRAS/NRAS -> BRAF/RAF1/ARAF
RASSF1 -/- HRAS/KRAS/NRAS
DAPK1 group (DAPK1, DAPK3, DAPK2, 103245501 [DAPK]) -/- MAPK1/MAPK3
103219354 [CDKN2A] -/- MDM2
MDM2 -| TP53
CDKN1A -/- the complex of CDK4 + CCND1
the complex of CDK4 + CCND1 phosphorylates RB1
103219354 [CDKN2A] -/- the complex of CDK4 + CCND1
E2F1/E2F2/E2F3 -+- RB1
EGF -> ERBB2; EGFR

Genes:
RB1 (103214406): RB transcriptional corepressor 1 [K06618]
KRAS (103218763): KRAS proto-oncogene, GTPase [K07827]
103219354: cyclin-dependent kinase inhibitor 2A [K06621]
DAPK1 (103219698): death associated protein kinase 1 [K08803; EC 2.7.11.1]
VEGFA (103221446): vascular endothelial growth factor [K05448]
CDKN1A (103221583): cyclin dependent kinase inhibitor 1A [K06625]
E2F3 (103222084): E2F transcription factor 3 [K06620]
MAPK1 (103222941): mitogen-activated protein kinase 1 [K04371; EC 2.7.11.24]
UPK3A (103223470): uroplakin 3A [K19520]
TYMP (103223569): thymidine phosphorylase [K00758; EC 2.4.2.4]
NRAS (103224167): neuroblastoma RAS viral oncogene homolog [K07828]
E2F2 (103225395): E2F transcription factor 2 [K09389]
EGFR (103226055): epidermal growth factor receptor [K04361; EC 2.7.10.1]
BRAF (103227022): B-Raf proto-oncogene, serine/threonine kinase [K04365; EC 2.7.11.1]
RASSF1 (103227676): Ras association domain family member 1 [K09850]
RAF1 (103228031): Raf-1 proto-oncogene, serine/threonine kinase [K04366; EC 2.7.11.1]
RPS6KA5 (103229550): ribosomal protein S6 kinase A5 [K04445; EC 2.7.11.1]
MAPK3 (103230532): mitogen-activated protein kinase 3 [K04371; EC 2.7.11.24]
ARAF (103231895): A-Raf proto-oncogene, serine/threonine kinase [K08845; EC 2.7.11.1]
MMP2 (103233007): matrix metallopeptidase 2 [K01398; EC 3.4.24.24]
CDH1 (103233229): cadherin 1 [K05689]
MAP2K2 (103233717): mitogen-activated protein kinase kinase 2 [K04369; EC 2.7.12.2]
DAPK3 (103233720): death associated protein kinase 3 [K08803; EC 2.7.11.1]
CXCL8 (103235786): C-X-C motif chemokine ligand 8 [K10030]
EGF (103236114): epidermal growth factor [K04357]
MYC (103237430): v-myc avian myelocytomatosis viral oncogene homolog [K04377]
CDK4 (103238589): cyclin dependent kinase 4 [K02089; EC 2.7.11.22]
MDM2 (103238687): MDM2 proto-oncogene [K06643; EC 2.3.2.27]
TP53 (103242323): tumor protein p53 [K04451]
ERBB2 (103243533): erb-b2 receptor tyrosine kinase 2 [K05083; EC 2.7.10.1]
HBEGF (103244654): heparin binding EGF like growth factor [K08523]
MMP9 (103245064): matrix metallopeptidase 9 [K01403; EC 3.4.24.35]
MAP2K1 (103245451): mitogen-activated protein kinase kinase 1 [K04368; EC 2.7.12.2]
103245501: death-associated protein kinase 3-like [K08803; EC 2.7.11.1]
DAPK2 (103245502): death associated protein kinase 2 [K08803; EC 2.7.11.1]
THBS1 (103245860): thrombospondin 1 [K16857]
HRAS (103246363): HRas proto-oncogene, GTPase [K02833]
SRC (103246384): SRC proto-oncogene, non-receptor tyrosine kinase [K05704; EC 2.7.10.2]
FGFR3 (103246479): fibroblast growth factor receptor 3 [K05094; EC 2.7.10.1]
CCND1 (103246489): cyclin D1 [K04503]
MMP1 (103248335): matrix metallopeptidase 1 [K01388; EC 3.4.24.7]
E2F1 (103248605): E2F transcription factor 1 [K17454]

Diseases:
Bladder cancer (H00022)

Related pathways:
MAPK signaling pathway; ErbB signaling pathway; Cell cycle; p53 signaling pathway; VEGF signaling pathway; Adherens junction
